MapMan bin: Cell cycle organisation > mitosis and meiosis > meiotic recombination > DNA strand exchange > RPA presynaptic filament assembly factor complex > component RPA3
Species: Brassica rapa
Database: MapMan bin assignment (PLAZA 5.0)
Identifier: 13.3.5.4.4.3
Parent bin: Cell cycle organisation > mitosis and meiosis > meiotic recombination > DNA strand exchange > RPA presynaptic filament assembly factor complex

Genes assigned to this bin (1):
- BraA01t01006Z
